# Fructose and mannose metabolism - Actomonas aquatica
KEGG pathway aaqw00051
Organism: Actomonas aquatica (Prokaryotes > Bacteria > Verrucomicrobiota > Actomonas)
Genes are placed on KEGG's reference pathway by orthology. The organism may not use every step.
Class: Metabolism > Carbohydrate metabolism

## GDP-L-Fuc biosynthesis, GDP-Man => GDP-L-Fuc (module M01016, complete in this genome)
Step 1: GDP-mannose => GDP-4-dehydro-6-deoxy-D-mannose. GDP-mannose <=> GDP-4-dehydro-6-deoxy-D-mannose + H2O (R00888, EC 4.2.1.47). Catalysed by GDPmannose 4,6-dehydratase: gmd (K1X11_004270), gmd (K1X11_007485).
Step 2: GDP-4-dehydro-6-deoxy-D-mannose => GDP-L-fucose. GDP-L-fucose + NADP+ <=> GDP-4-dehydro-6-deoxy-D-mannose + NADPH + H+ (R05692, EC 1.1.1.271). Catalysed by GDP-L-fucose synthase: K1X11_003665, K1X11_007480.

## GDP-Man biosynthesis, Fru-6P => GDP-Man (module M01000, partly present)
Step 1: D-Fructose 6-phosphate <=> D-Mannose 6-phosphate. D-Mannose 6-phosphate <=> D-Fructose 6-phosphate (R00772, EC 5.3.1.8). Catalysed by mannose-6-phosphate isomerase: K1X11_000530, K1X11_010550.
Step 2: D-Mannose 6-phosphate <=> D-Mannose 1-phosphate. Reaction R01818. No gene is listed for this step.
Step 3: D-Mannose 1-phosphate => GDP-mannose. GTP + D-Mannose 1-phosphate <=> Diphosphate + GDP-mannose (R00885, EC 2.7.7.13). Catalysed by mannose-1-phosphate guanylyltransferase: K1X11_004340.

## Further reactions
D-Fructose => D-Fructose 6-phosphate. ATP + D-Fructose <=> ADP + D-Fructose 6-phosphate (R00760, EC 2.7.1.4). Catalysed by fructokinase: K1X11_019210.
D-Fructose 6-phosphate => D-Fructose 1,6-bisphosphate. ATP + D-Fructose 6-phosphate <=> ADP + D-Fructose 1,6-bisphosphate (R00756, EC 2.7.1.11). Catalysed by ATP-dependent phosphofructokinase / diphosphate-dependent phosphofructokinase: K1X11_003185, K1X11_016690.
D-Fructose 6-phosphate <=> D-Fructose 1,6-bisphosphate. Diphosphate + D-Fructose 6-phosphate <=> Orthophosphate + D-Fructose 1,6-bisphosphate (R00764, EC 2.7.1.90). Catalysed by diphosphate-dependent phosphofructokinase: K1X11_020560; ATP-dependent phosphofructokinase / diphosphate-dependent phosphofructokinase: K1X11_003185, K1X11_016690.
D-Fructose 1,6-bisphosphate <=> D-Glyceraldehyde 3-phosphate. D-Fructose 1,6-bisphosphate <=> Glycerone phosphate + D-Glyceraldehyde 3-phosphate (R01068, EC 4.1.2.13). Catalysed by fructose-bisphosphate aldolase, class II: K1X11_001180.
D-Glyceraldehyde 3-phosphate <=> Glycerone phosphate (R01015, EC 5.3.1.1). Catalysed by triosephosphate isomerase (TIM): tpiA (K1X11_000220).
D-Fructose => D-Fructose 1-phosphate. ATP + D-Fructose <=> ADP + D-Fructose 1-phosphate (R00866, EC 2.7.1.3). Catalysed by ketohexokinase: K1X11_002790.
D-Fructose 1-phosphate <=> Glycerone phosphate + D-Glyceraldehyde (R02568, EC 4.1.2.13). Catalysed by fructose-bisphosphate aldolase, class II: K1X11_001180.
D-Fructose => D-Fructose 1-phosphate. Protein N(pi)-phospho-L-histidine + D-Fructose <=> Protein histidine + D-Fructose 1-phosphate (R03232, EC 2.7.1.202). Catalysed by fructose PTS system EIIA component: K1X11_018320.
1,4-beta-D-Mannan => D-Mannose. 1,4-beta-D-Mannan + (n-1) H2O <=> n D-Mannose (R01332, EC 3.2.1.78). Catalysed by mannan endo-1,4-beta-mannosidase: K1X11_020650.
GDP-mannose => 2-(alpha-D-Mannosyl)-3-phosphoglycerate. GDP-mannose + 3-Phospho-D-glycerate <=> GDP + 2-(alpha-D-Mannosyl)-3-phosphoglycerate (R05768, EC 2.4.1.217). Catalysed by mannosyl-3-phosphoglycerate synthase: mpgS (K1X11_020565).
2-(alpha-D-Mannosyl)-3-phosphoglycerate => 2-O-(alpha-D-Mannosyl)-D-glycerate. 2-(alpha-D-Mannosyl)-3-phosphoglycerate + H2O <=> 2-O-(alpha-D-Mannosyl)-D-glycerate + Orthophosphate (R05790, EC 3.1.3.70). Catalysed by mannosyl-3-phosphoglycerate phosphatase: K1X11_020570.
L-Rhamnose <=> L-Rhamnulose (R02437, EC 5.3.1.14). Catalysed by L-rhamnose isomerase: K1X11_022725.
L-Rhamnulose => L-Rhamnulose 1-phosphate. ATP + L-Rhamnulose <=> ADP + L-Rhamnulose 1-phosphate (R03014, EC 2.7.1.5). Catalysed by rhamnulokinase: K1X11_022735.
D-Sorbitol <=> D-Fructose. D-Sorbitol + NAD+ <=> D-Fructose + NADH + H+ (R00875, EC 1.1.1.14). Catalysed by L-iditol 2-dehydrogenase: K1X11_012815.
alpha-D-Glucose <=> D-Fructose (R00878, EC 5.3.1.5). Catalysed by xylose isomerase: xylA (K1X11_013860).
L-Fuculose 1-phosphate => (S)-Lactaldehyde + Glycerone phosphate. L-Fuculose 1-phosphate <=> Glycerone phosphate + (S)-Lactaldehyde (R02262, EC 4.1.2.17). Catalysed by L-fuculose-phosphate aldolase: K1X11_007445, K1X11_022730, K1X11_022750.
D-Allose 6-phosphate <=> D-Allulose 6-phosphate (R09030, EC 5.3.1.6). Catalysed by ribose 5-phosphate isomerase B: rpiB (K1X11_008695).
L-Fucono-1,5-lactone => L-Fuconate. L-Fucono-1,5-lactone + H2O <=> L-Fuconate (R10689, EC 3.1.1.120). Catalysed by L-fucono-1,5-lactonase: K1X11_019365.

## Compounds on the reference map, across all species
D-Fructose 6-phosphate; D-Fructose; GDP-mannose; Glycerone phosphate; D-Glyceraldehyde 3-phosphate; D-Mannose; (S)-Lactate; L-Sorbose; alpha-D-Glucose; D-Mannose 6-phosphate; GDP-L-fucose; D-Fructose 1,6-bisphosphate; Mannitol; (S)-Lactaldehyde; Mannan; L-Rhamnose; D-Glyceraldehyde; D-Mannose 1-phosphate; D-Mannitol 1-phosphate; beta-D-Fructose 2,6-bisphosphate; D-Sorbitol; L-Rhamnulose; GDP-D-mannuronate; L-Fucose; D-Fructose 1-phosphate; Sorbitol 6-phosphate; L-Fuculose 1-phosphate; L-Rhamnulose 1-phosphate; GDP-4-dehydro-6-deoxy-D-mannose; Fructan; D-Allose; L-Fuconate; L-Fuculose; (Alginate)n; L-Rhamnonate; L-Rhamnofuranose; 1,4-beta-D-Mannan; Sorbose 1-phosphate; D-Allose 6-phosphate; GDP-6-deoxy-D-talose; L-Fucose 1-phosphate; L-Rhamnono-1,4-lactone; GDP-6-deoxy-D-mannose; beta-D-Fructose 2-phosphate; 2-Dehydro-3-deoxy-L-fuconate; 2-Dehydro-3-deoxy-L-rhamnonate; (beta-D-Mannuronate)n; Oligouronide with 4-deoxy-alpha-L-erythro-hex-4-enopyranuronosyl group; ADP-mannose; 2-(alpha-D-Mannosyl)-3-phosphoglycerate; 2-O-(alpha-D-Mannosyl)-D-glycerate; L-Fucono-1,5-lactone; D-Allulose 6-phosphate; 2,4-Diketo-3-deoxy-L-fuconate; beta-L-Fucopyranose

## Modules complete in this genome
GDP-L-Fuc biosynthesis, GDP-Man => GDP-L-Fuc (M01016)

## Related pathways
Glycolysis / Gluconeogenesis; Galactose metabolism; Ascorbate and aldarate metabolism; Amino sugar and nucleotide sugar metabolism; Pyruvate metabolism
